A KEGG organism pathway
Organism: Bacterioplanes sanyensis (Prokaryotes > Bacteria > other Gammaproteobacteria > Bacterioplanes)
Projected from a reference pathway through KEGG orthologs, so not all of it need apply to this organism.

[Reactions]
Homogentisate => 4-Maleylacetoacetate. Homogentisate + Oxygen <=> 4-Maleylacetoacetate (R02519, EC 1.13.11.5). Catalysed by homogentisate 1,2-dioxygenase: CHH28_10045.
4-Maleylacetoacetate <=> 4-Fumarylacetoacetate (R03181, EC 5.2.1.2). Catalysed by maleylacetoacetate isomerase: maiA (CHH28_10060).
4-Fumarylacetoacetate => Fumarate + Acetoacetate. Acetoacetate + Fumarate <=> 4-Fumarylacetoacetate + H2O (R01364, EC 3.7.1.2). Catalysed by fumarylacetoacetate (FAA) hydrolase: CHH28_10055.
Acrylamide => Acrylic acid. Acrylic acid + Ammonia <=> Acrylamide + H2O (R05551, EC 3.5.1.4). Catalysed by amidase: CHH28_12345.
2-Phenylacetamide => Phenylacetic acid. 2-Phenylacetamide + H2O <=> Phenylacetic acid + Ammonia (R02540, EC 3.5.1.4). Catalysed by amidase: CHH28_12345.

The pathway described above: Styrene degradation - Bacterioplanes sanyensis
KEGG pathway bsan00643
Class: Metabolism > Xenobiotics biodegradation and metabolism
